Protein modification > phosphorylation > TKL kinase superfamily > LRK10-1-like kinase
Arabidopsis thaliana, MapMan bin assignment (Mercator4 X4, Ensembl Plants 39)

Identifier: 18.8.1.20
Parent bin: Protein modification > phosphorylation > TKL kinase superfamily

Genes assigned to this bin (5):
AT1G18390, AT1G66880, AT1G69910, AT1G25390, AT5G38210
